Glycine, serine and threonine metabolism in Helicobacter labetoulli
Subsystem of 2315333.3 (emmamglass/ProbioticsAndWomensHealth), a genome-scale metabolic model of Helicobacter labetoulli. It holds 19 reactions and 21 genes.
The model file names no subsystems; reactions are grouped by the subsystem or pathway that their identifiers have in BiGG, VMH, KEGG or MetaCyc, so a group may be only a fragment of its pathway.
The model names genes by KEGG entries, such as hcp:HCN_1567. These are probably homologs, not this organism's own genes.

1. D-Glycerate Dehydrogenase (rxn27943_c), EC 1.1.1.26, 1.1.1.29, 1.1.1.81
   Glycerate + NAD <-> Hydroxypyruvate + NADH + H+  (cytosol)
   Genes: hcp:HCN_1567

2. Serine--Glyoxylate Aminotransferase (rxn33134_c), EC 2.6.1.45
   Glyoxalate + L-Serine <-> Glycine + Hydroxypyruvate  (cytosol)
   Genes: paru:CYR75_05580

3. 5,10-Methylenetetrahydrofolate:glycine hydroxymethyltransferase (rxn38130_c), EC 2.1.2.1
   L-Serine + Tetrahydrofolate <-> Glycine + 5-10-Methylenetetrahydrofolate + H2O  (cytosol)
   Genes: hcp:HCN_0859

4. Glycine Transaminase (rxn35212_c), EC 2.6.1.4, 2.6.1.44
   L-Glutamate + Glyoxalate <-> 2-Oxoglutarate + Glycine  (cytosol)
   Genes: paru:CYR75_05580

5. Serine--Pyruvate Aminotransferase (rxn33642_c), EC 2.6.1.51
   Pyruvate + L-Serine <-> L-Alanine + Hydroxypyruvate  (cytosol)
   Genes: paru:CYR75_05580

6. L-O-Phosphoserine phosphohydrolase (rxn30983_c), EC 3.1.3.3
   phosphoserine + H2O -> Phosphate + L-Serine  (cytosol)
   Genes: hja:BST95_03765 or hcb:HCBAA847_2089

7. L-Serine Ammonia-Lyase (rxn32961_c), EC 4.2.1.13, 4.3.1.17, 4.3.1.19
   L-Serine -> NH3 + Pyruvate  (cytosol)
   Genes: cha:CHAB381_1373 or hcb:HCBAA847_2058 or hcp:HCN_1276

8. Tryptophan Synthase (rxn33994_c), EC 4.2.1.20
   L-Serine + Indoleglycerol phosphate <-> H2O + L-Tryptophan + Glyceraldehyde3-phosphate  (cytosol)
   Genes: hcp:HCN_1045 or hcp:HCN_1046

9. Cdp-Diacylglycerol:L-Serine 3-Phosphatidyltransferase (rxn06044_c), EC 2.7.8.8
   L-Serine + CDP-diacylglycerol <-> CMP + H+ + ps_BS  (cytosol)
   Genes: hcp:HCN_0342

10. ATP:L-homoserine O-phosphotransferase (rxn38153_c), EC 2.7.1.39
   ATP + L-Homoserine -> ADP + H+ + O-Phospho-L-homoserine  (cytosol)
   Genes: hcp:HCN_0082

11. O-Phospho-L-homoserine phospho-lyase (adding water) (rxn31088_c), EC 4.2.3.1, 4.2.99.2
   O-Phospho-L-homoserine + H2O -> Phosphate + L-Threonine  (cytosol)
   Genes: hcp:HCN_0398

12. L-serine dehydratase (rxn30143_c), EC 4.3.1.19
   L-Threonine -> NH3 + 2-Oxobutyrate  (cytosol)
   Genes: cha:CHAB381_1373 or hcb:HCBAA847_2058

13. Creatine amidinohydrolase (rxn01142_c), EC 3.5.3.3
   Creatine + H2O -> Urea + Sarcosine  (cytosol)
   Genes: mamo:A6B35_32655 or glu:F0M17_13405

14. Homoserine Dehydrogenase (rxn27933_c), EC 1.1.1.3
   NAD + L-Homoserine <-> L-Aspartate4-semialdehyde + NADH + H+  (cytosol)
   Genes: hcp:HCN_1004

15. Homoserine Dehydrogenase (rxn27932_c), EC 1.1.1.3
   NADP + L-Homoserine <-> NADPH + H+ + L-Aspartate4-semialdehyde  (cytosol)
   Genes: hcp:HCN_1004

16. Aspartate-Semialdehyde Dehydrogenase (rxn33374_c), EC 1.2.1.11
   4-Phospho-L-aspartate + NADPH + H+ <-> NADP + Phosphate + L-Aspartate4-semialdehyde  (cytosol)
   Genes: hcp:HCN_0909

17. Phosphoglycerate Dehydrogenase (rxn31801_c), EC 1.1.1.95
   NAD + 3-Phosphoglycerate <-> 3-Phosphonooxypyruvate + NADH + H+  (cytosol)
   Genes: hcp:HCN_1271 or lmay:DPV73_16030

18. dihydrolipoylprotein:NAD+ oxidoreductase (rxn30386_c), EC 1.8.1.4
   Dihydrolipolprotein + NAD <-> Lipoylprotein + NADH + H+  (cytosol)
   Genes: tbz:BK011_09840

19. Aspartate Kinase (rxn27724_c), EC 2.7.2.4
   ATP + L-Aspartate <-> ADP + 4-Phospho-L-aspartate  (cytosol)
   Genes: hcp:HCN_0278

Genes: hcp:HCN_0859, hcp:HCN_1567, paru:CYR75_05580, hja:BST95_03765, hcb:HCBAA847_2089, cha:CHAB381_1373, hcb:HCBAA847_2058, hcp:HCN_1276, hcp:HCN_0398, hcp:HCN_1045, hcp:HCN_1046, hcp:HCN_0082, mamo:A6B35_32655, glu:F0M17_13405, hcp:HCN_0342, hcp:HCN_1004, hcp:HCN_1271, lmay:DPV73_16030, tbz:BK011_09840, hcp:HCN_0909, hcp:HCN_0278